Ribosome biogenesis in eukaryotes - Xanthomonas indica
KEGG pathway xin03008
Organism: Xanthomonas indica (Prokaryotes > Bacteria > other Gammaproteobacteria > Xanthomonas)
The steps and any description are KEGG's general ones. This genome's genes are matched to them by orthology.
Only part of this genome's gene assignments is listed here.
Class: Genetic Information Processing > Translation

Genes:
* rnc (Q7W82_09070): ribonuclease III [K03685; EC 3.1.26.3]
* orn (Q7W82_13600): oligoribonuclease [K13288; EC 3.1.-.-]
